Organism: Desulfosarcina alkanivorans. Proteins placed by automatic annotation (unreviewed entries).

Sub-pathway: dimethylallyl diphosphate from (2E)-4-hydroxy-3-methylbutenyl diphosphate
Step 1 of 1: 4-hydroxy-3-methylbut-2-enyl diphosphate reductase (EC 1.17.7.4). Genes: ispH (DSCA_52110, A0A5K7YW24)
  dimethylallyl diphosphate + 2 oxidized [2Fe-2S]-[ferredoxin] + H2O = (2E)-4-hydroxy-3-methylbut-2-enyl diphosphate + 2 reduced [2Fe-2S]-[ferredoxin] + 2 H(+) [RHEA:24825]
  isopentenyl diphosphate + 2 oxidized [2Fe-2S]-[ferredoxin] + H2O = (2E)-4-hydroxy-3-methylbut-2-enyl diphosphate + 2 reduced [2Fe-2S]-[ferredoxin] + 2 H(+) [RHEA:24488]

Pathway: dimethylallyl diphosphate biosynthesis (isoprenoid biosynthesis) in Desulfosarcina alkanivorans.
